UMP biosynthesis via salvage pathway in Oceanobacillus sojae

Class: Pyrimidine metabolism. Proteins placed by automatic annotation (unreviewed entries).

Sub-pathway: UMP from uracil
Step 1 of 1: uracil phosphoribosyltransferase (EC 2.4.2.9). Genes: upp (OSO01_42930, A0A511ZQ28)
  UMP + diphosphate = 5-phospho-alpha-D-ribose 1-diphosphate + uracil [RHEA:13017]

Sub-pathway: UMP from uridine
Step 1 of 1: uridine/cytidine kinase (EC 2.7.1.48). Genes: udk_1 (OSO01_02000, A0A511ZDG0)
  cytidine + ATP = CMP + ADP + H(+) [RHEA:24674]
  uridine + ATP = UMP + ADP + H(+) [RHEA:16825]
